A KEGG organism pathway
Organism: Amycolatopsis thermalba (Prokaryotes > Bacteria > Actinomycetota > Amycolatopsis)
The steps and any description are KEGG's general ones. This genome's genes are matched to them by orthology.
Only part of this genome's gene assignments is listed here.

Reactions:
- L-Glutamate => L-Glutamyl 5-phosphate. ATP + L-Glutamate <=> ADP + L-Glutamyl 5-phosphate (R00239, EC 2.7.2.11). Catalysed by glutamate 5-kinase: proB (L1857_11580).

Name of this pathway: Carbapenem biosynthesis - Amycolatopsis thermalba
KEGG pathway athm00332
Class: Metabolism > Biosynthesis of other secondary metabolites

Carbapenems are broad-spectrum beta-lactam antibiotics, which are often considered as the antibiotics of last resort. A naturally occurring carbapenem, thienamycin, was first discovered in Streptomyces cattleya. This diagram shows how a simple carbapenem, carbapenem-3-carboxylate, is synthesized from malonyl-CoA and pyrroline-5-carboxylate. For structurally complex carbapenems, such as thienamycin, olivanic acid, epi-thienamycin and carbapenems of the OA-6129 group, uncertainty remains about the mechanism and timing for the inversion of the C-5 carbapenam bridgehead, the desaturation of the C-2/C-3 bond and the attachment of the C-2 and C-6 side chains.
